Organism: Rhizobium rosettiformans. Proteins placed by automatic annotation (unreviewed entries).

Member: ferredoxin:protochlorophyllide reductase (ATP-dependent) (EC 1.3.7.7). Genes: bchL (HNR26_001373, A0A7W8HNE8), bchN (HNR26_001376, A0A7W8HNX8), bchB (HNR26_001375, A0A7W8HPW3)
  chlorophyllide a + oxidized 2[4Fe-4S]-[ferredoxin] + 2 ADP + 2 phosphate = protochlorophyllide a + reduced 2[4Fe-4S]-[ferredoxin] + 2 ATP + 2 H2O [RHEA:28202]
Member: magnesium-protoporphyrin IX monomethyl ester (oxidative) cyclase (EC 1.14.13.81). Genes: acsF (HNR26_001366, A0A7W8MC12)
  Mg-protoporphyrin IX 13-monomethyl ester + 3 NADPH + 3 O2 + 2 H(+) = 3,8-divinyl protochlorophyllide a + 3 NADP(+) + 5 H2O [RHEA:33235]

Pathway: bacteriochlorophyll biosynthesis (light-independent) (porphyrin-containing compound metabolism) in Rhizobium rosettiformans.
